Bacterial secretion system - Ornithinimicrobium cryptoxanthini
KEGG pathway ocp03070
Organism: Ornithinimicrobium cryptoxanthini (Prokaryotes > Bacteria > Actinomycetota > Ornithinimicrobium)
Genes are placed on KEGG's reference pathway by orthology. The organism may not use every step.
Class: Environmental Information Processing > Membrane transport

[Genes]
- secD (NF557_08300): protein translocase subunit SecD [K03072]
- secF (NF557_08305): protein translocase subunit SecF [K03074]
- secE (NF557_03510): preprotein translocase subunit SecE [K03073]
- secG (NF557_09635): preprotein translocase subunit SecG [K03075]
- secY (NF557_03695): preprotein translocase subunit SecY [K03076]
- yajC (NF557_08295): preprotein translocase subunit YajC [K03210]
- NF557_02780: YidC/Oxa1 family membrane protein insertase [K03217]
- yidC (NF557_17475): membrane protein insertase YidC [K03217]
- secA (NF557_11675): preprotein translocase subunit SecA [K03070; EC 7.4.2.8]
- ftsY (NF557_11250): signal recognition particle-docking protein FtsY [K03110]
- ffh (NF557_11240): signal recognition particle protein [K03106; EC 3.6.5.4]
- NF557_08995: twin-arginine translocase TatA/TatE family subunit [K03116]
- NF557_04150: Sec-independent protein translocase TatB [K03117]
- tatC (NF557_08990): twin-arginine translocase subunit TatC [K03118]
